# Pathogenic Escherichia coli infection - Lutra lutra (Eurasian river otter)
KEGG pathway llv05130
Organism: Lutra lutra (Eurasian river otter) (Eukaryotes > Animals > Mammals > Carnivora)
Genes are placed on KEGG's reference pathway by orthology. The organism may not use every step.
Class: Human Diseases > Infectious disease: bacterial

[Interactions and regulation (reference wiring, genes placed by orthology)]
  RAC1/125101158 [RAC1] activates the complex of WASF1/WASF2/WASF3 + ABI1 + NCKAP1/NCKAP1L + CYFIP2/CYFIP1 + BRK1/125096712 [C3ORF10].
  CYTH1 group (CYTH1, CYTH2, CYTH3, CYTH4) activates ARF6.
  ARF6 activates ARF1/125087789 [ARF1_2]/125092129 [ARF1_2].
  ARF1/125087789 [ARF1_2]/125092129 [ARF1_2] activates the complex of WASF1/WASF2/WASF3 + ABI1 + NCKAP1/NCKAP1L + CYFIP2/CYFIP1 + BRK1/125096712 [C3ORF10].
  ARHGEF1 activates RHOA and CDC42/125094750 [CDC42]/125107993 [CDC42].
  CDC42/125094750 [CDC42]/125107993 [CDC42] indirectly activates ACTG1 group (ACTG1, ACTB, 125092924 [ACTB_G1], 125093566 [ACTB_G1], 125102727 [ACTB_G1]).
  RHOA indirectly activates ACTG1 group.
  WASF1/WASF2/WASF3 activates ACTR2 group (ACTR2, ACTR3B, ACTR3, ARPC5L, ARPC5, ARPC4, ARPC3, ARPC1B, ARPC1A, ARPC2, 125103129 [ACTR3], 125105596 [ACTR3], 125082686 [ARPC3], 125089149 [ARPC3], 125091865 [ARPC3], 125100740 [ARPC1A_B], 125100881 [ARPC1A_B], 125087769 [ARPC2]).
  ACTR2 group activates ACTG1 group.
  MYO1G group (MYO1G, MYO1H, MYO1F, MYO1C, MYO1D, MYO1B, MYO1E, MYO1A, MYO5B, MYO5A, MYO5C, MYO6, MYO10, MYH10, MYH14, MYH11, MYH9) binds ACTG1 group.
  RAC1/125101158 [RAC1] activates WASF2.
  WASF2 activates ACTR2 group.
  F2 activates LPAR1 group (LPAR1, LPAR2, LPAR5, F2R).
  LPAR1 group activates GNA12/GNA13.
  GNA12/GNA13 activates ARHGEF1/ARHGEF11/ARHGEF12.
  ARHGEF1/ARHGEF11/ARHGEF12 activates RHOA.
  RHOA activates ROCK1/ROCK2.
  1-Acyl-sn-glycerol 3-phosphate activates LPAR1 group.
  NHERF1 activates EZR.
  EZR indirectly activates RHOA.
  TUBA4A group (TUBA4A, TUBA1C, TUBAL3, TUBA8, 125081884 [TUBA], 125081976 [TUBA], 125085593 [TUBA], 125086043 [TUBA], 125088530 [TUBA], 125094690 [TUBA], 125095116 [TUBA], 125096476 [TUBA], 125097294 [TUBA], 125106192 [TUBA], 125107228 [TUBA]) inhibits ARHGEF2.
  ARHGEF2 activates RHOA.
  CDC42/125094750 [CDC42]/125107993 [CDC42] activates WASL.
  WASL activates ACTR2 group.
  TUBB6 group (TUBB6, TUBB4B, TUBB4A, TUBB3, TUBB, TUBB1, 125094678 [TUBB], 125101908 [TUBB], 125102491 [TUBB]) inhibits ARHGEF2.
  IL1B activates IL1R1.
  IL1R1 activates the complex of MYD88 + TIRAP.
  PTPN6/PTPN11/125097434 [PTPN11] inhibits TRAF6.
  TRAF6 activates the complex of TAB1/TAB2/TAB3 + MAP3K7.
  The complex of TAB1/TAB2/TAB3 + MAP3K7 activates the complex of IKBKB + CHUK + IKBKG by phosphorylation.
  The complex of TAB1/TAB2/TAB3 + MAP3K7 indirectly activates MAPK1/MAPK3, MAPK8/MAPK10/MAPK9 and MAPK14 group (MAPK14, MAPK13, MAPK12, MAPK11, 125096321 [P38]).
  The complex of IKBKB + CHUK + IKBKG phosphorylates NFKBIA/NFKBIB.
  NFKBIA/NFKBIB dissociates from the complex of RELA + NFKB1.
  The complex of RELA + NFKB1 induces expression of TNF, IL1B, IL6 and CXCL8.
  MAPK8/MAPK10/MAPK9 activates FOS/JUN by phosphorylation.
  FOS/JUN induces expression of TNF, IL1B, IL6 and CXCL8.
  MAPK1/MAPK3 activates FOS/JUN by phosphorylation.
  MAPK14 group activates FOS/JUN by phosphorylation.
  NCK1/NCK2 activates WIPF3/WIPF2/WIPF1.
  WIPF3/WIPF2/WIPF1 activates WASL.
  Lipopolysaccharide activates TLR4.
  TLR4 activates the complex of MYD88 + TIRAP.
  TLR5 activates MYD88.
  MYD88 activates IRAK1/IRAK4.
  IRAK1/IRAK4 activates TRAF6.
  RPS3/125080491 [RP-S3e] activates RELA.
  TNF activates TNFRSF1A.
  TNFRSF1A activates TRADD and the complex of FADD + TRADD.
  TRADD activates TRAF2.
  TRAF2 activates RIPK1.
  RIPK1 activates the complex of TAB1/TAB2/TAB3 + MAP3K7.
  The complex of FADD + TRADD activates CASP8.
  CASP8 activates CASP3 and CASP7.
  GAPDH group (GAPDH, 125081106 [GAPDH], 125086419 [GAPDH], 125089352 [GAPDH], 125093083 [GAPDH], 125095618 [GAPDH], 125105222 [GAPDH], 125105344 [GAPDH]) activates TRAF2.
  FASLG activates FAS.
  FAS activates FADD.
  FADD activates CASP8.
  TMBIM6 inhibits BAK1 and BAX/125086017 [BAX].
  BAX/125086017 [BAX] indirectly activates 125080891 [CYC]/125082666 [CYC]/125109865 [CYC].
  125080891 [CYC]/125082666 [CYC]/125109865 [CYC] activates CASP9.
  CASP9 activates CASP3 and CASP7.
  BAK1 indirectly activates 125080891 [CYC]/125082666 [CYC]/125109865 [CYC].
  ABCF2 indirectly inhibits CASP9.
  NLRP3 activates 125091174 [PYCARD].
  Lipopolysaccharide activates 125078537 [CASP4].

[Genes]
  125081106: glyceraldehyde-3-phosphate dehydrogenase [K00134; EC 1.2.1.12]
  125086419: glyceraldehyde-3-phosphate dehydrogenase-like [K00134; EC 1.2.1.12]
  125089352: glyceraldehyde-3-phosphate dehydrogenase-like [K00134; EC 1.2.1.12]
  125093083: glyceraldehyde-3-phosphate dehydrogenase-like [K00134; EC 1.2.1.12]
  125095618: glyceraldehyde-3-phosphate dehydrogenase-like [K00134; EC 1.2.1.12]
  125105222: glyceraldehyde-3-phosphate dehydrogenase-like [K00134; EC 1.2.1.12]
  125105344: glyceraldehyde-3-phosphate dehydrogenase-like [K00134; EC 1.2.1.12]
  GAPDH (125106110): glyceraldehyde-3-phosphate dehydrogenase-like [K00134; EC 1.2.1.12]
  F2 (125078525): prothrombin [K01313; EC 3.4.21.5]
  125086017: apoptosis regulator BAX-like [K02159]
  BAX (125089829): apoptosis regulator BAX [K02159]
  CASP3 (125091274): caspase-3 [K02187; EC 3.4.22.56]
  FADD (125079328): FAS-associated death domain protein [K02373]
  NFKB1 (125093224): nuclear factor NF-kappa-B p105 subunit isoform X1 [K02580]
  NFKBIB (125088499): NF-kappa-B inhibitor beta isoform X1 [K02581]
  RIPK1 (125103136): receptor-interacting serine/threonine-protein kinase 1-like [K02861; EC 2.7.11.1]
  RPS3 (125079428): small subunit ribosomal protein S3e [K02985]
  125080491: small subunit ribosomal protein S3e [K02985]
  TNF (125103142): tumor necrosis factor isoform X1 [K03156]
  TNFRSF1A (125107758): tumor necrosis factor receptor superfamily member 1A-like isoform X1 [K03158]
  TRADD (125088780): tumor necrosis factor receptor type 1-associated DEATH domain protein [K03171]
  TRAF2 (125083298): TNF receptor-associated factor 2 isoform X1 [K03173; EC 2.3.2.27]
  TRAF6 (125078866): TNF receptor-associated factor 6 [K03175; EC 2.3.2.27]
  F2R (125100525): coagulation factor II (thrombin) receptor [K03914]
  LPAR1 (125083680): lysophosphatidic acid receptor 1 [K04289]
  LPAR2 (125081630): lysophosphatidic acid receptor 2 [K04291]
  GNA12 (125090604): guanine nucleotide-binding protein subunit alpha-12 [K04346]
  MAPK1 (125081690): mitogen-activated protein kinase 1 [K04371; EC 2.7.11.24]
  MAPK3 (125090203): mitogen-activated protein kinase 3 [K04371; EC 2.7.11.24]
  FOS (125105343): protein c-Fos [K04379]
  IL1R1 (125108912): interleukin-1 receptor type 1-like isoform X1 [K04386]
  FASLG (125086282): tumor necrosis factor ligand superfamily member 6 [K04389]
  FAS (125084890): tumor necrosis factor receptor superfamily member 6-like [K04390]
  RAC1 (125090900): ras-related C3 botulinum toxin substrate 1 [K04392]
  125101158: ras-related C3 botulinum toxin substrate 1-like [K04392]
  125094750: cell division control protein 42 homolog [K04393]
  CDC42 (125097697): cell division control protein 42 homolog isoform X1 [K04393]
  125107993: cell division control protein 42 homolog [K04393]
  125078537: LOW QUALITY PROTEIN: caspase-13-like [K04394; EC 3.4.22.57, 3.4.22.64]
  CASP7 (125084583): caspase-7 [K04397; EC 3.4.22.60]
  CASP8 (125094998): caspase-8-like isoform X1 [K04398; EC 3.4.22.61]
  CASP9 (125098709): caspase-9-like isoform X1 [K04399; EC 3.4.22.62]
  TAB1 (125106336): TAK1-binding protein 1 [K04403]
  TAB2 (125101867): TAK1-binding protein 2 [K04404]
  PAK1 (125080073): serine/threonine-protein kinase PAK 1 [K04409; EC 2.7.11.1]
  125102224: serine/threonine-protein kinase PAK 2 isoform X1 [K04410; EC 2.7.11.1]
  PAK2 (125102630): LOW QUALITY PROTEIN: serine/threonine-protein kinase PAK 2-like [K04410; EC 2.7.11.1]
  MAP3K7 (125102400): LOW QUALITY PROTEIN: mitogen-activated protein kinase kinase kinase 7-like [K04427; EC 2.7.11.25]
  MAPK8 (125084526): mitogen-activated protein kinase 8 isoform X1 [K04440; EC 2.7.11.24]
  MAPK10 (125093137): mitogen-activated protein kinase 10 isoform X1 [K04440; EC 2.7.11.24]
  MAPK9 (125099732): mitogen-activated protein kinase 9 isoform X1 [K04440; EC 2.7.11.24]
  125096321: mitogen-activated protein kinase 13-like [K04441; EC 2.7.11.24]
  MAPK14 (125101777): mitogen-activated protein kinase 14 isoform X1 [K04441; EC 2.7.11.24]
  MAPK13 (125103018): mitogen-activated protein kinase 13 [K04441; EC 2.7.11.24]
  MAPK12 (125106184): mitogen-activated protein kinase 12 isoform X1 [K04441; EC 2.7.11.24]
  MAPK11 (125106185): mitogen-activated protein kinase 11 isoform X1 [K04441; EC 2.7.11.24]
  JUN (125098159): transcription factor Jun [K04448]
  CHUK (125084339): LOW QUALITY PROTEIN: inhibitor of nuclear factor kappa-B kinase subunit alpha-like [K04467; EC 2.7.11.10]
  RHOA (125080203): transforming protein RhoA [K04513]
  ROCK1 (125081945): rho-associated protein kinase 1 isoform X1 [K04514; EC 2.7.11.39]
  IL1B (125109148): interleukin-1 beta [K04519]
  GNA13 (125087041): guanine nucleotide-binding protein subunit alpha-13 [K04639]
  TNFSF10 (125100439): tumor necrosis factor ligand superfamily member 10-like [K04721]
  MYD88 (125106441): myeloid differentiation primary response protein MyD88 [K04729]
  IRAK1 (125091300): interleukin-1 receptor-associated kinase 1-like isoform X1 [K04730; EC 2.7.11.1]
  IRAK4 (125106124): interleukin-1 receptor-associated kinase 4 [K04733; EC 2.7.11.1]
  NFKBIA (125105211): NF-kappa-B inhibitor alpha [K04734]
  RELA (125078405): transcription factor p65 isoform X1 [K04735]
  TIRAP (125080065): toll-interleukin 1 receptor (TIR) domain-containing adaptor protein [K05403]
  IL6 (125081177): interleukin 6 [K05405]
  IL18 (125110334): interleukin 18 [K05482]
  BAIAP2 (125086850): brain-specific angiogenesis inhibitor 1-associated protein 2 isoform X1 [K05627]
  ACTG1 (125087003): actin, cytoplasmic 2 [K05692]
  ACTB (125090635): actin, cytoplasmic 1 [K05692]
  125092924: actin, cytoplasmic 2-like [K05692]
  125093566: actin, cytoplasmic 2-like [K05692]
  125102727: actin, cytoplasmic 2-like [K05692]
  PTPN6 (125106086): tyrosine-protein phosphatase non-receptor type 6 isoform X1 [K05697; EC 3.1.3.48]
  TJP1 (125103911): tight junction protein ZO-1 isoform X1 [K05701]
  FYN (125103208): tyrosine-protein kinase Fyn isoform X1 [K05703; EC 2.7.10.2]
  SRC (125108930): proto-oncogene tyrosine-protein kinase Src isoform X1 [K05704; EC 2.7.10.2]
  ITGB1 (125106516): integrin beta-1 isoform X1 [K05719]
  PAK3 (125091909): serine/threonine-protein kinase PAK 3 isoform X1 [K05733; EC 2.7.11.1]
  WASF2 (125097205): wiskott-Aldrich syndrome protein family member 2 [K05748]
  CYFIP2 (125099808): cytoplasmic FMR1-interacting protein 2 [K05749]
  CYFIP1 (125103670): cytoplasmic FMR1-interacting protein 1 isoform X1 [K05749]
  NCKAP1 (125095835): NCK-associated protein 1 [K05750]
  NCKAP1L (125107059): NCK-associated protein 1 [K05750]
  125096712: chromosome 3 open reading frame 10 [K05752]
  BRK1 (125108737): chromosome 3 open reading frame 10 [K05752]
  WASF1 (125102283): wiskott-Aldrich syndrome protein family member 1 isoform X1 [K05753]
  ARPC5L (125083440): actin-related protein 2/3 complex subunit 5-like protein [K05754]
  ARPC5 (125086051): actin-related protein 2/3 complex subunit 5 [K05754]
  ARPC4 (125109009): actin-related protein 2/3 complex subunit 4 [K05755]
  ARPC3 (125082193): actin-related protein 2/3 complex subunit 3 [K05756]
  125082686: actin-related protein 2/3 complex subunit 3-like [K05756]
  125089149: actin-related protein 2/3 complex subunit 3-like [K05756]
  125091865: actin-related protein 2/3 complex subunit 3 [K05756]
  ARPC1B (125090250): actin-related protein 2/3 complex subunit 1B [K05757]
  ARPC1A (125090251): actin-related protein 2/3 complex subunit 1A [K05757]
  125100740: actin-related protein 2/3 complex subunit 1A [K05757]
  125100881: actin-related protein 2/3 complex subunit 1A-like [K05757]
  125087769: actin-related protein 2/3 complex subunit 2-like [K05758]
  ARPC2 (125095082): actin-related protein 2/3 complex subunit 2 [K05758]
  WASF3 (125096211): wiskott-Aldrich syndrome protein family member 3 isoform X1 [K06083]
  CLDN17 (125078110): claudin-17 [K06087]
  CLDN25 (125079555): putative claudin-25 [K06087]
  CLDN12 (125081035): claudin-12 [K06087]
  CLDN16 (125082515): LOW QUALITY PROTEIN: claudin-16-like [K06087]
  CLDN5 (125082524): claudin-5 [K06087]
  CLDN7 (125088078): claudin-7 [K06087]
  CLDN15 (125090430): claudin-15-like isoform X1 [K06087]
  CLDN9 (125090806): claudin-9 [K06087]
  CLDN6 (125090860): claudin-6 [K06087]
  CLDN3 (125090891): claudin-3 [K06087]
  CLDN4 (125090892): claudin-4 [K06087]
  125091068: claudin-22-like [K06087]
  CLDN34 (125091673): claudin-34-like isoform X1 [K06087]
  CLDN23 (125091763): claudin-23-like [K06087]
  CLDN2 (125092329): claudin-2 [K06087]
  125094262: putative claudin-24 [K06087]
  CLDN14 (125094644): claudin-14 [K06087]
  CLDN10 (125094761): claudin-10 isoform X1 [K06087]
  CLDN8 (125095154): claudin-8 [K06087]
  CLDN19 (125097089): claudin-19 [K06087]
  CLDN11 (125100266): claudin-11 [K06087]
  CLDN1 (125102148): claudin-1 [K06087]
  CLDN20 (125102321): claudin-20 [K06087]
  CLDN18 (125103998): claudin-18 isoform X1 [K06087]
  OCLN (125100100): occludin isoform X1 [K06088]
  CTTN (125078598): src substrate cortactin isoform X1 [K06106]
  HCLS1 (125103743): hematopoietic lineage cell-specific protein [K06106]
  ABCF2 (125081044): ATP-binding cassette, subfamily F, member 2 [K06185]
  ABL1 (125083176): tyrosine-protein kinase ABL1 isoform X1 [K06619; EC 2.7.10.2]
  IKBKB (125094028): inhibitor of nuclear factor kappa-B kinase subunit beta [K07209; EC 2.7.11.10]
  IKBKG (125091312): inhibitor of nuclear factor kappa-B kinase subunit gamma [K07210]
  PTPN11 (125081916): tyrosine-protein phosphatase non-receptor type 11 isoform X1 [K07293; EC 3.1.3.48]
  125097434: LOW QUALITY PROTEIN: tyrosine-protein phosphatase non-receptor type 11-like [K07293; EC 3.1.3.48]
  NCK1 (125104019): NCK adaptor protein 1 [K07365]
  125081884: tubulin alpha-3 chain [K07374]
  125081976: tubulin alpha-3 chain-like isoform X1 [K07374]
  125085593: LOW QUALITY PROTEIN: tubulin alpha chain-like [K07374]
  125086043: tubulin alpha-8 chain-like [K07374]
  125088530: tubulin alpha chain-like [K07374]
  125094690: tubulin alpha-1C chain-like [K07374]
  125095116: tubulin alpha-4A chain-like [K07374]
  TUBA4A (125095140): tubulin alpha-4A chain [K07374]
  125096476: tubulin alpha-1C chain-like [K07374]
  125097294: tubulin alpha-8 chain-like [K07374]
  125106192: tubulin alpha-1A chain [K07374]
  TUBA1C (125106193): tubulin alpha-1C chain [K07374]
  TUBAL3 (125106546): LOW QUALITY PROTEIN: tubulin alpha chain-like 3 [K07374]
  TUBA8 (125106792): tubulin alpha-8 chain isoform X1 [K07374]
  125107228: tubulin alpha-1B chain [K07374]
  TUBB6 (125082337): tubulin beta-5 chain isoform X1 [K07375]
  TUBB4B (125082867): tubulin beta-4B chain [K07375]
  TUBB4A (125086294): tubulin beta-4A chain [K07375]
  TUBB3 (125089483): uncharacterized protein LOC125089483 [K07375]
  125094678: tubulin beta chain-like [K07375]
  TUBB (125101802): tubulin beta chain [K07375]
  125101908: tubulin beta-2A chain [K07375]
  125102491: tubulin beta-2B chain [K07375]
  TUBB1 (125108883): tubulin beta-1 chain-like isoform X1 [K07375]
  ARHGEF12 (125078375): rho guanine nucleotide exchange factor 12 isoform X1 [K07532]
  RAB1A (125108878): ras-related protein Rab-1A [K07874]
  125087789: ADP-ribosylation factor 2 [K07937]
  125092129: ADP-ribosylation factor 1-like [K07937]
  ARF1 (125099724): ADP-ribosylation factor 1 [K07937]
  ARF6 (125105214): ADP-ribosylation factor 6 [K07941]
  EZR (125102274): ezrin isoform X1 [K08007]
  LPAR5 (125106109): lysophosphatidic acid receptor 5 [K08390]
  125080891: cytochrome c [K08738]
  125082666: cytochrome c [K08738]
  125109865: cytochrome c [K08738]
  CXCL8 (125094403): interleukin-8 [K10030]
  TLR4 (125083203): toll-like receptor 4 [K10160]
  TLR5 (125086131): toll-like receptor 5 [K10168]
  MYH10 (125087466): myosin-10 isoform X1 [K10352]
  MYH14 (125089999): myosin-14 isoform X1 [K10352]
  MYH11 (125091184): myosin-11 isoform X1 [K10352]
  MYH9 (125106648): LOW QUALITY PROTEIN: myosin-9-like [K10352]
  MYO1G (125081098): unconventional myosin-Ig isoform X1 [K10356]
  MYO1H (125082046): unconventional myosin-Ih [K10356]
  MYO1F (125086109): unconventional myosin-If isoform X1 [K10356]
  MYO1C (125087426): unconventional myosin-Ic isoform X1 [K10356]
  MYO1D (125087708): unconventional myosin-Id [K10356]
  MYO1B (125094952): LOW QUALITY PROTEIN: unconventional myosin-Ib-like [K10356]
  MYO1E (125105216): unconventional myosin-Ie [K10356]
  MYO1A (125107680): unconventional myosin-Ia isoform X1 [K10356]
  MYO5B (125081700): unconventional myosin-Vb isoform X1 [K10357]
  MYO5A (125103885): unconventional myosin-Va isoform X1 [K10357]
  MYO5C (125104138): unconventional myosin-Vc isoform X1 [K10357]
  MYO6 (125102143): unconventional myosin-VI isoform X1 [K10358]
  NUCLEOLIN (125095192): nucleolin isoform X1 [K11294]
  ARHGEF1 (125088803): rho guanine nucleotide exchange factor 1 isoform X1 [K12330]
  ARHGEF11 (125086102): LOW QUALITY PROTEIN: rho guanine nucleotide exchange factor 11-like [K12331]
  MYO10 (125101314): unconventional myosin-X [K12559]
  ARHGEF2 (125085507): rho guanine nucleotide exchange factor 2 isoform X1 [K12791]
  TAB3 (125091696): TAK1-binding protein 3 [K12793]
  125091174: apoptosis-associated speck-like protein containing a CARD isoform X1 [K12799]
  NLRP3 (125100831): LOW QUALITY PROTEIN: NACHT, LRR and PYD domains-containing protein 3-like [K12800]
  NHERF1 (125086648): Na(+)/H(+) exchange regulatory cofactor NHE-RF1 isoform X1 [K13365]
  SEC24C (125084656): protein transport protein Sec24C isoform X1 [K14007]
  SEC24B (125093274): protein transport protein Sec24B isoform X1 [K14007]
  SEC24D (125093316): protein transport protein Sec24D isoform X1 [K14007]
  SEC24A (125101050): protein transport protein Sec24A isoform X1 [K14007]
  BAK1 (125102734): bcl-2 homologous antagonist/killer [K14021]
  ACTR2 (125108728): actin-related protein 2 isoform X1 [K17260]
  ROCK2 (125108362): rho-associated protein kinase 2 isoform X1 [K17388; EC 2.7.11.39]
  CYTH1 (125086883): cytohesin-1 isoform X1 [K18441]
  CYTH2 (125089200): cytohesin-2 isoform X1 [K18441]
  CYTH3 (125090240): cytohesin-3 isoform X1 [K18441]
  CYTH4 (125107171): cytohesin-4 [K18441]
  ACTR3B (125080717): actin-related protein 3B isoform X1 [K18584]
  ACTR3 (125095958): actin-related protein 3 [K18584]
  125103129: LOW QUALITY PROTEIN: actin-related protein 3-like [K18584]
  125105596: LOW QUALITY PROTEIN: actin-related protein 3B-like [K18584]
  WIPF3 (125080875): WAS/WASL-interacting protein family member 3-like [K19475]
  WIPF2 (125087844): WAS/WASL-interacting protein family member 2 [K19475]
  WIPF1 (125095757): WAS/WASL-interacting protein family member 1 [K19475]
  NCK2 (125108616): NCK adaptor protein 2 [K19862]
  BAIAP2L1 (125090943): brain-specific angiogenesis inhibitor 1-associated protein 2-like protein 1 [K20127]
  TMED10 (125104634): transmembrane emp24 domain-containing protein 10 [K20352]
  TMBIM6 (125107813): Bax inhibitor 1 [K21889]
  WASL (125080930): neural Wiskott-Aldrich syndrome protein [K23612]
  ABI1 (125106318): abl interactor 1 [K23649]
